Solute transport > carrier-mediated transport > CDF superfamily > CaCA family > magnesium cation:proton antiporter (MHX)
Eucalyptus grandis, MapMan bin assignment (PLAZA 5.0)

Identifier: 24.2.9.1.3
Parent bin: Solute transport > carrier-mediated transport > CDF superfamily > CaCA family

Genes assigned to this bin (2):
- Eucgr.K03488
- LOC104426769 (magnesium/proton exchanger)
